Glyoxylate and dicarboxylate metabolism in Megasphaera massiliensis NP3
Subsystem of AGORA2 Megasphaera massiliensis NP3, a genome-scale metabolic model of Megasphaera massiliensis NP3, version 2.01. It holds 10 reactions and 15 genes.
Reactions are grouped by the subsystem they have in other AGORA2 strains.

1. Formate Dehydrogenase (FDH), EC 1.2.1.2
   Formate + NAD+ → CO2 + NADH  (cytoplasm)
   Genes: TX77_RS08405 or TX77_RS01040
   Rhea 15988; KEGG R00519; MetaNetX MNXR99475

2. lacaldehyde reductase (S-propane-1,2-diol forming) (LCARS), EC 1.1.1.77
   H+ + (S)-lactaldehyde + NADH ⇌ (S)-propane-1,2-diol + NAD+  (cytoplasm)
   Genes: TX77_RS06745
   Rhea 15936; KEGG R02258; MetaNetX MNXR95714

3. Phosphoglycolate Phosphatase (PGLYCP), EC 3.1.3.18
   2-phosphonatoglycolate(3-) + H2O → glycolate + phosphate  (cytoplasm)
   Genes: TX77_RS07920 or TX77_RS00585
   MetaNetX MNXR4193

4. Glycolate oxidase (GLYCTO1), EC 1.1.3.15
   glycolate + O2 → glyoxylate + Hydrogen peroxide  (cytoplasm)
   Genes: (TX77_RS00835 or TX77_RS00630 or TX77_RS09420 or TX77_RS09180 or TX77_RS02330 or TX77_RS10375) and unknown gene
   Rhea 25314; KEGG R00475; MetaNetX MNXR100338

5. Glyoxylate Oxidase (GLXO1)
   glyoxylate + H2O + NAD+ → 2 H+ + NADH + oxalate(2-)  (cytoplasm)
   Genes: TX77_RS08125 or TX77_RS01225
   MetaNetX MNXR100304

6. Glycolate oxidase (GLYCTO2), EC 1.1.3.15
   glycolate + Ubiquinone-8 → glyoxylate + Ubiquinol-8  (cytoplasm)
   Genes: (TX77_RS02330 or TX77_RS00630 or TX77_RS09420 or TX77_RS09180 or TX77_RS00835 or TX77_RS10375) and unknown genes
   MetaNetX MNXR55600

7. Glycolate oxidase (GLYCTO3), EC 1.1.3.15
   glycolate + Menaquinone 8 → glyoxylate + Menaquinol 8  (cytoplasm)
   Genes: unknown gene and (TX77_RS02330 or TX77_RS00835 or TX77_RS09420 or TX77_RS00630 or TX77_RS09180 or TX77_RS10375) and unknown gene
   MetaNetX MNXR69173

8. Glycolate oxidase (GLYCTO4), EC 1.1.3.15
   2-Demethylmenaquinone 8 + glycolate → 2-Demethylmenaquinol 8 + glyoxylate  (cytoplasm)
   Genes: (TX77_RS10375 or TX77_RS02330 or TX77_RS00835 or TX77_RS09180 or TX77_RS09420 or TX77_RS00630) and unknown genes
   MetaNetX MNXR69174

9. tartronate semialdehyde reductase irreversible (TRSAR)
   2-Hydroxy-3-oxopropanoate + H+ + NADH → D-glycerate + NAD+  (cytoplasm)
   Genes: TX77_RS05755 or TX77_RS05145

10. tartronate semialdehyde reductase, NADP (TRSARry), EC 1.1.1.60
   2-Hydroxy-3-oxopropanoate + H+ + NADPH ⇌ D-glycerate + NADP+  (cytoplasm)
   Genes: TX77_RS05145 or TX77_RS05755
   MetaNetX MNXR6034